# Redox homeostasis > glutathione-based redox regulation > glutathione degradation > oxoprolinase

Organism: Oryza sativa ssp. indica
Source: MapMan bin assignment (PLAZA 5.0)

Genes assigned to this bin (1):
- OsR498G0102756200.01

Identifier: 10.3.2.2
Parent bin: Redox homeostasis > glutathione-based redox regulation > glutathione degradation
